L-alanine degradation via transaminase pathway in Gigaspora margarita

Class: Amino-acid degradation. Proteins placed by automatic annotation (unreviewed entries).

Other members. Genes: F8M41_025231 (A0A8H4AA06)
